Organism: Gracilibacillus halotolerans. Proteins placed by automatic annotation (unreviewed entries).

Sub-pathway: CoA from (R)-pantothenate
Step 1 of 5: pantothenate kinase (EC 2.7.1.33). Genes: coaX (GGQ92_002799, A0A841RIE5)
  (R)-pantothenate + ATP = (R)-4'-phosphopantothenate + ADP + H(+) [RHEA:16373]
Step 3 of 5: phosphopantothenoylcysteine decarboxylase (EC 4.1.1.36); phosphopantothenate--cysteine ligase (CTP) (EC 6.3.2.5). Genes: coaBC (GGQ92_000157, A0A841RBV4)
  N-[(R)-4-phosphopantothenoyl]-L-cysteine + H(+) = (R)-4'-phosphopantetheine + CO2 [RHEA:16793]
  (R)-4'-phosphopantothenate + L-cysteine + CTP = N-[(R)-4-phosphopantothenoyl]-L-cysteine + CMP + diphosphate + H(+) [RHEA:19397]
Step 4 of 5: pantetheine-phosphate adenylyltransferase (EC 2.7.7.3). Genes: coaD (GGQ92_000105, A0A841RKR5)
  (R)-4'-phosphopantetheine + ATP + H(+) = 3'-dephospho-CoA + diphosphate [RHEA:19801]
Step 5 of 5: dephospho-CoA kinase (EC 2.7.1.24). Genes: coaE (GGQ92_002713, A0A841RSH6)
  3'-dephospho-CoA + ATP = ADP + CoA + H(+) [RHEA:18245]

Pathway: coenzyme A biosynthesis (cofactor biosynthesis) in Gracilibacillus halotolerans.
